Pathway: Butanoate metabolism - Microbacterium aurantiacum
KEGG pathway mcw00650
Organism: Microbacterium aurantiacum (Prokaryotes > Bacteria > Actinomycetota > Microbacterium)
Derived from the reference map by orthology, which does not show that the pathway is active here.
Only part of this genome's gene assignments is listed here.
Class: Metabolism > Carbohydrate metabolism

## GABA (gamma-Aminobutyrate) shunt (module M00027, partly present)
(1) L-Glutamate => 4-Aminobutanoate. Reaction R00261.
(2) 4-Aminobutanoate <=> Succinate semialdehyde. 4-Aminobutanoate + 2-Oxoglutarate <=> Succinate semialdehyde + L-Glutamate (R01648, EC 2.6.1.19). Catalysed by 4-aminobutyrate aminotransferase / (S)-3-amino-2-methylpropionate transaminase / 5-aminovalerate transaminase: A8L33_00215.
(3) Succinate semialdehyde => Succinate. Succinate semialdehyde + NAD+ + H2O <=> Succinate + NADH + H+ (R00713, EC 1.2.1.16). Catalysed by succinate-semialdehyde dehydrogenase / glutarate-semialdehyde dehydrogenase: A8L33_00195, A8L33_07050. Alternatively: Succinate semialdehyde + NADP+ + H2O <=> Succinate + NADPH + H+ (R00714, EC 1.2.1.16, 1.2.1.79). Catalysed by succinate-semialdehyde dehydrogenase / glutarate-semialdehyde dehydrogenase: A8L33_00195, A8L33_07050.

## Further reactions
* Acetyl-CoA <=> Acetoacetyl-CoA. 2 Acetyl-CoA <=> CoA + Acetoacetyl-CoA (R00238, EC 2.3.1.9). Catalysed by acetyl-CoA C-acetyltransferase: A8L33_11660.
* Acetoacetate <=> (R)-3-Hydroxybutanoate. (R)-3-Hydroxybutanoate + NAD+ <=> Acetoacetate + NADH + H+ (R01361, EC 1.1.1.30). Catalysed by 3-hydroxybutyrate dehydrogenase: A8L33_01970.
* Acetoacetate <=> Acetoacetyl-CoA. Succinyl-CoA + Acetoacetate <=> Succinate + Acetoacetyl-CoA (R00410, EC 2.8.3.5). Catalysed by 3-oxoacid CoA-transferase subunit A: A8L33_11670; 3-oxoacid CoA-transferase subunit B: A8L33_11665.
* Succinate <=> Fumarate. Quinone + Succinate <=> Hydroquinone + Fumarate (R02164, EC 1.3.5.1). Catalysed by succinate dehydrogenase flavoprotein subunit: A8L33_07170; succinate dehydrogenase iron-sulfur subunit: A8L33_07165; succinate dehydrogenase cytochrome b subunit: A8L33_07180; succinate dehydrogenase membrane anchor subunit: A8L33_07175.
* Pyruvate => (S)-2-Acetolactate. (S)-2-Acetolactate + CO2 <=> 2 Pyruvate (R00226, EC 2.2.1.6). Catalysed by acetolactate synthase I/II/III large subunit: A8L33_05090, A8L33_07030, A8L33_11635; acetolactate synthase I/III small subunit: A8L33_11630.
* (S)-2-Acetolactate => (R)-Acetoin. (S)-2-Acetolactate <=> (R)-Acetoin + CO2 (R02948, EC 4.1.1.5). Catalysed by acetolactate decarboxylase: A8L33_01935.
* Crotonoyl-CoA <=> (S)-3-Hydroxybutanoyl-CoA. (S)-3-Hydroxybutanoyl-CoA <=> Crotonoyl-CoA + H2O (R03026, EC 4.2.1.17). Catalysed by enoyl-CoA hydratase: A8L33_02120.
